Glycine, serine and threonine metabolism in Nocardia transvalensis NBRC 15921
Subsystem of EMBL GEMs Nocardia transvalensis NBRC 15921, a genome-scale metabolic model of Nocardia transvalensis NBRC 15921. It holds 3 reactions and 5 genes.
The model file names no subsystems; reactions are grouped by the subsystem or pathway that their identifiers have in BiGG, VMH, KEGG or MetaCyc, so a group may be only a fragment of its pathway.

1. Betaine-aldehyde dehydrogenase, EC 1.2.1.8
   Betaine aldehyde + H2O + NAD+ => Glycine betaine + 2 H+ + NADH  (cytosol)
   Genes: WP_040746938.1 or WP_040750183.1 or WP_051161381.1

2. L-cysteine, EC 4.2.1.22
   Hydrogen sulfide + L-Serine => L-Cysteine + H2O  (cytosol)
   Genes: WP_040748731.1

3. Glycine-cleavage complex, EC 1.4.4.2
   Glycine + H+ + Lipoylprotein => CO2 + S Aminomethyldihydrolipoylprotein  (cytosol)
   Genes: WP_040748059.1

Genes: WP_040746938.1, WP_040750183.1, WP_051161381.1, WP_040748731.1, WP_040748059.1